Steroid metabolism in Salmonella enterica subsp enterica serovar Typhimurium str TN061786
Subsystem of AGORA2 Salmonella enterica subsp enterica serovar Typhimurium str TN061786, a genome-scale metabolic model of Salmonella enterica subsp enterica serovar Typhimurium str TN061786, version 2.01. It holds 4 reactions and 6 genes.

1. 3alpha,7alpha,24-trihydroxy-5beta-cholestanoyl-CoA oxidoreductase (NAD) (CE5166OR)
   25(S)-trihydroxycoprostanoyl-CoA + Nicotinamide adenine dinucleotide <=> 3a,7a-Dihydroxy-5b-24-oxocholestanoyl-CoA + proton + Nicotinamide adenine dinucleotide - reduced  (cytosol)
   Genes: AX02_RS16725 or AX02_RS00540

2. cholesterol ester acylhydrolase (CHEAH)
   Water + cholesterol ester <=> R total 2 position + cholesterol + proton  (cytosol)
   Genes: WP_000210995.1

3. 11-Deoxycorticosterone ketol-isomerase (DOCTNKI)
   11-deoxycorticosterone <=> 20-Hydroxy-3-oxopregn-4-en-21-al  (cytosol)
   Genes: AX02_RS19910 or WP_000724126.1

4. Steryl-Sulfatase (STS1), EC 3.1.6.2
   3beta-hydroxyandrost-5-en-17-one 3-sulfate(1-) + Water => 3beta-hydroxyandrost-5-en-17-one + proton + sulfate  (cytosol)
   Genes: AX02_RS04205

Genes: AX02_RS16725, AX02_RS00540, WP_000210995.1, AX02_RS19910, WP_000724126.1, AX02_RS04205